# RNA processing > pre-mRNA splicing > U2-type-intron-specific major spliceosome > U2 small nuclear ribonucleoprotein particle (snRNP) > U2AF pre-RNA splicing auxiliary factor heterodimer

Organism: Helianthus annuus
Source: MapMan bin assignment (PLAZA 5.0)

RNA processing > pre-mRNA splicing > U2-type-intron-specific major spliceosome > U2 small nuclear ribonucleoprotein particle (snRNP) > U2AF pre-RNA splicing auxiliary factor heterodimer > small subunit U2AF1/U2AF35 (3):
HanXRQChr01g0028321, HanXRQChr02g0055021, HanXRQChr06g0183031

RNA processing > pre-mRNA splicing > U2-type-intron-specific major spliceosome > U2 small nuclear ribonucleoprotein particle (snRNP) > U2AF pre-RNA splicing auxiliary factor heterodimer > large subunit U2AF2/U2AF65 (6):
HanXRQChr09g0262121, HanXRQChr10g0280641, HanXRQChr11g0324861, HanXRQChr11g0338681, HanXRQChr09g0262131, HanXRQChr10g0280151

Identifier: 16.2.1.2.11
Parent bin: RNA processing > pre-mRNA splicing > U2-type-intron-specific major spliceosome > U2 small nuclear ribonucleoprotein particle (snRNP)
Child terms with annotated genes: RNA processing > pre-mRNA splicing > U2-type-intron-specific major spliceosome > U2 small nuclear ribonucleoprotein particle (snRNP) > U2AF pre-RNA splicing auxiliary factor heterodimer > small subunit U2AF1/U2AF35 (3); RNA processing > pre-mRNA splicing > U2-type-intron-specific major spliceosome > U2 small nuclear ribonucleoprotein particle (snRNP) > U2AF pre-RNA splicing auxiliary factor heterodimer > large subunit U2AF2/U2AF65 (6)
